Organism: Fulvimarina endophytica. Proteins placed by automatic annotation (unreviewed entries).

Sub-pathway: nicotinate D-ribonucleotide from nicotinate
Step 1 of 1: nicotinate phosphoribosyltransferase (EC 6.3.4.21). Genes: pncB (DYI37_13265, A0A371X125)
  5-phospho-alpha-D-ribose 1-diphosphate + nicotinate + ATP + H2O = nicotinate beta-D-ribonucleotide + ADP + phosphate + diphosphate [RHEA:36163]

Sub-pathway: deamido-NAD(+) from nicotinate D-ribonucleotide
Step 1 of 1: nicotinate-nucleotide adenylyltransferase (EC 2.7.7.18). Genes: nadD (DYI37_10060, A0A371X2D7)
  nicotinate beta-D-ribonucleotide + ATP + H(+) = deamido-NAD(+) + diphosphate [RHEA:22860]

Sub-pathway: NAD(+) from deamido-NAD(+) (L-Gln route)
Step 1 of 1: NAD(+) synthase (glutamine-hydrolyzing) (EC 6.3.5.1). Genes: nadE (DYI37_12585, A0A371X0P1)
  deamido-NAD(+) + L-glutamine + ATP + H2O = L-glutamate + AMP + diphosphate + NAD(+) + H(+) [RHEA:24384]

Pathway: NAD(+) biosynthesis (cofactor biosynthesis) in Fulvimarina endophytica.
